Target: Gxylt1
Organism: Rattus norvegicus (translated from human by orthology)
Evidence: text mining, prediction, high-throughput screens or automatic expansion of pathway diagrams; not curated as such by hand
Identifier: Q6GX83
Protein name: Glucoside xylosyltransferase 1

Text-mined or predicted regulation:
1. Prdm14 regulates transcription of Gxylt1 [PAZAR, DoRothEA confidence D; PMID 20953172]
2. Transcription factors without a cited paper, each regulates transcription of Gxylt1: A0A8I5ZMQ8, A6IHU9, E2f4, Egr1, Esr1, Ets1, Fos, Foxa1, Gata2, Gata3, Hnf4a, Mitf, Tal1, Tfap2c [PAZAR, DoRothEA confidence D]